Pathway: Atrazine degradation - Paenibacillus glycanilyticus DQ-1
KEGG pathway pgly00791
Organism: Paenibacillus glycanilyticus DQ-1
The steps and any description are KEGG's general ones. This genome's genes are matched to them by orthology.
Only part of this genome's gene assignments is listed here.
Class: Metabolism > Xenobiotics biodegradation and metabolism

## Reactions
  Urea => CO2. Urea + H2O <=> CO2 + 2 Ammonia (R00131, EC 3.5.1.5). Catalysed by urease subunit alpha: ureC (ACR9FF_21195).
  Urea-1-carboxylate => CO2. Urea-1-carboxylate + H2O <=> 2 CO2 + 2 Ammonia (R00005, EC 3.5.1.54). Catalysed by allophanate hydrolase: atzF (ACR9FF_09750), atzF (ACR9FF_13990).
  Urea => HCO3-. Urea + 2 H2O <=> HCO3- + 2 Ammonia (R13420, EC 3.5.1.5). Catalysed by urease subunit alpha: ureC.
